Secondary bile acid biosynthesis - Nocardioides anomalus
KEGG pathway nano00121
Organism: Nocardioides anomalus (Prokaryotes > Bacteria > Actinomycetota > Nocardioides)
Genes are placed on KEGG's reference pathway by orthology. The organism may not use every step.
Only part of this genome's gene assignments is listed here.
Class: Metabolism > Lipid metabolism

[Genes]
* G5V58_24635: SDR family oxidoreductase [K00076; EC 1.1.1.159]
